Protein sumoylation in Chlamydomonas schloesseri

Class: Protein modification. Proteins placed by automatic annotation (unreviewed entries).

Other members. Genes: HYH02_013355 (A0A835W062), HYH02_000092 (A0A835WMK0), HYH02_004020 (A0A835WPV8)
